Mycolic acid biosynthesis - Brevibacterium casei
KEGG pathway bcau00074
Organism: Brevibacterium casei (Prokaryotes > Bacteria > Actinomycetota > Brevibacterium)
Genes are placed on KEGG's reference pathway by orthology. The organism may not use every step.
Only part of this genome's gene assignments is listed here.
Class: Metabolism > Lipid metabolism

Mycolic acids are alpha-alkyl, beta-hydroxy long-chain fatty acids, which are essential components of the cell walls of mycobacteria and related bacteria such as Nocardia and Rhodococcus. The structures of mycolic acids are composed of a meromycolic chain and an alpha-branch. Functional groups and carbon chain lengths vary depending on the genus, species and strain levels of bacteria. Corynebacteria also synthesize mycolic acids, called corynomycolic acids, which are shorter and less modified than mycobacterial mycolic acids. In mycobacteria, the biosynthetic pathway starts with de novo synthesis and elongation of fatty acids by FAS I and FAS II, respectively. FAS II products undergo further elongation, desaturation and modification to produce meromycolic acids, while carboxylation of very-long-chain acyl-CoA further elongated by FAS I yields carboxyacyl-CoA (alpha-branch). Mycolic beta-ketoester formed by condensation of the activated meromycolic chain and the carboxylated acyl chain, upon reduction, leads to the mature mycolate, TMM (trehalose monomycolate). Mycolyltransferase (Ag85) then catalyzes the transfer of a mycolate from TMM to the cell wall arabinogalactan and to other TMMs to form mAGP and TDM (trehalose dimycolate), respectively.

Reactions:
- Acetyl-CoA => Malonyl-CoA. ATP + Acetyl-CoA + HCO3- <=> ADP + Orthophosphate + Malonyl-CoA (R00742, EC 6.4.1.2). Catalysed by acetyl-CoA/propionyl-CoA/long-chain acyl-CoA carboxylase, biotin carboxylase, biotin carboxyl carrier protein: I6G59_10315, I6G59_16330.
- Long-chain trans-2-enoyl-[acyl-carrier protein] => Long-chain acyl-[acyl-carrier protein]. Long-chain acyl-[acyl-carrier protein] + NAD+ <=> Long-chain trans-2-enoyl-[acyl-carrier protein] + NADH + H+ (R13261, EC 1.3.1.118). Catalysed by meromycolic acid enoyl-[acyl-carrier protein] reductase: fabI (I6G59_13050).
- Very-long-chain trans-2-enoyl-[acyl-carrier protein] => Very-long-chain acyl-[acyl-carrier protein]. Very-long-chain acyl-[acyl-carrier protein] + NAD+ <=> Very-long-chain trans-2-enoyl-[acyl-carrier protein] + NADH + H+ (R13265, EC 1.3.1.118). Catalysed by meromycolic acid enoyl-[acyl-carrier protein] reductase: fabI.
- Ultra-long-chain mono-unsaturated trans-2-enoyl-[acyl-carrier protein] => Ultra-long-chain mono-unsaturated acyl-[acyl-carrier protein]. Ultra-long-chain mono-unsaturated acyl-[acyl-carrier protein] + NAD+ <=> Ultra-long-chain mono-unsaturated trans-2-enoyl-[acyl-carrier protein] + NADH + H+ (R13269, EC 1.3.1.118). Catalysed by meromycolic acid enoyl-[acyl-carrier protein] reductase: fabI.
- Ultra-long-chain di-unsaturated trans-2-enoyl-[acyl-carrier protein] => Ultra-long-chain di-unsaturated acyl-[acyl-carrier protein]. Ultra-long-chain di-unsaturated acyl-[acyl-carrier protein] + NAD+ <=> Ultra-long-chain di-unsaturated trans-2-enoyl-[acyl-carrier protein] + NADH + H+ (R13273, EC 1.3.1.118). Catalysed by meromycolic acid enoyl-[acyl-carrier protein] reductase: fabI.
- Very-long-chain acyl-CoA => Very-long-chain alpha-carboxyacyl-CoA. ATP + Very-long-chain acyl-CoA + HCO3- <=> ADP + Orthophosphate + Very-long-chain alpha-carboxyacyl-CoA (R13256, EC 6.4.1.-). Catalysed by acetyl-CoA/propionyl-CoA/long-chain acyl-CoA carboxylase, biotin carboxylase, biotin carboxyl carrier protein: I6G59_10315, I6G59_16330; propionyl-CoA/long-chain acyl-CoA carboxylase carboxyl transferase subunit: I6G59_10020.
